L-histidine biosynthesis in Algoriphagus faecimaris

Class: Amino-acid biosynthesis. Proteins placed by automatic annotation (unreviewed entries).

Sub-pathway: L-histidine from 5-phospho-alpha-D-ribose 1-diphosphate
Step 1 of 9: ATP phosphoribosyltransferase (EC 2.4.2.17). Genes: hisG (SAMN04488104_103319, A0A1G6V9F3)
  1-(5-phospho-beta-D-ribosyl)-ATP + diphosphate = 5-phospho-alpha-D-ribose 1-diphosphate + ATP [RHEA:18473]
Step 3 of 9: phosphoribosyl-AMP cyclohydrolase (EC 3.5.4.19); phosphoribosyl-ATP diphosphatase (EC 3.6.1.31). Genes: hisI (SAMN04488104_1001147, A0A1G6MF83)
  1-(5-phospho-beta-D-ribosyl)-5'-AMP + H2O = 1-(5-phospho-beta-D-ribosyl)-5-[(5-phospho-beta-D-ribosylamino)methylideneamino]imidazole-4-carboxamide [RHEA:20049]
  1-(5-phospho-beta-D-ribosyl)-ATP + H2O = 1-(5-phospho-beta-D-ribosyl)-5'-AMP + diphosphate + H(+) [RHEA:22828]
Step 4 of 9: 1-(5-phosphoribosyl)-5-[(5-phosphoribosylamino)methylideneamino]imidazole-4-carboxamide isomerase (EC 5.3.1.16). Genes: hisA (SAMN04488104_1001149, A0A1G6MG87), hisA (SAMN04488104_101020, A0A1G6QQE5)
  1-(5-phospho-beta-D-ribosyl)-5-[(5-phospho-beta-D-ribosylamino)methylideneamino]imidazole-4-carboxamide = 5-[(5-phospho-1-deoxy-D-ribulos-1-ylimino)methylamino]-1-(5-phospho-beta-D-ribosyl)imidazole-4-carboxamide [RHEA:15469]
Step 5 of 9: imidazole glycerol-phosphate synthase (EC 4.3.2.10). Genes: hisF (SAMN04488104_1001148, A0A1G6MF98)
  5-[(5-phospho-1-deoxy-D-ribulos-1-ylimino)methylamino]-1-(5-phospho-beta-D-ribosyl)imidazole-4-carboxamide + L-glutamine = D-erythro-1-(imidazol-4-yl)glycerol 3-phosphate + 5-amino-1-(5-phospho-beta-D-ribosyl)imidazole-4-carboxamide + L-glutamate + H(+) [RHEA:24793]
Step 5 of 9: imidazole glycerol-phosphate synthase (EC 4.3.2.10); glutaminase (EC 3.5.1.2). Genes: hisH (SAMN04488104_1001150, A0A1G6MEW2)
  5-[(5-phospho-1-deoxy-D-ribulos-1-ylimino)methylamino]-1-(5-phospho-beta-D-ribosyl)imidazole-4-carboxamide + L-glutamine = D-erythro-1-(imidazol-4-yl)glycerol 3-phosphate + 5-amino-1-(5-phospho-beta-D-ribosyl)imidazole-4-carboxamide + L-glutamate + H(+) [RHEA:24793]
  L-glutamine + H2O = L-glutamate + NH4(+) [RHEA:15889]
Step 6 of 9: imidazoleglycerol-phosphate dehydratase (EC 4.2.1.19); histidinol-phosphatase (EC 3.1.3.15). Genes: hisB (SAMN04488104_103316, A0A1G6V9V0)
  D-erythro-1-(imidazol-4-yl)glycerol 3-phosphate = 3-(imidazol-4-yl)-2-oxopropyl phosphate + H2O [RHEA:11040]
  L-histidinol phosphate + H2O = L-histidinol + phosphate [RHEA:14465]
Step 7 of 9: histidinol-phosphate transaminase (EC 2.6.1.9). Genes: hisC (SAMN04488104_103317, A0A1G6V880)
  L-histidinol phosphate + 2-oxoglutarate = 3-(imidazol-4-yl)-2-oxopropyl phosphate + L-glutamate [RHEA:23744]
Step 9 of 9: histidinol dehydrogenase (EC 1.1.1.23). Genes: hisD (SAMN04488104_103318, A0A1G6V9X8)
  L-histidinol + 2 NAD(+) + H2O = L-histidine + 2 NADH + 3 H(+) [RHEA:20641]
